L-leucine degradation in Calidris pygmaea

Class: Amino-acid degradation. Proteins placed by automatic annotation (unreviewed entries).

Sub-pathway: (S)-3-hydroxy-3-methylglutaryl-CoA from 3-isovaleryl-CoA
Step 1 of 3: isovaleryl-CoA dehydrogenase (EC 1.3.8.4); short-chain acyl-CoA dehydrogenase (EC 1.3.8.1). Genes: ENSCPGG00000002270.1 (A0A8C3PHZ7)
  3-methylbutanoyl-CoA + oxidized [electron-transfer flavoprotein] + H(+) = 3-methylbut-2-enoyl-CoA + reduced [electron-transfer flavoprotein] [RHEA:12276]
  hexanoyl-CoA + oxidized [electron-transfer flavoprotein] + H(+) = (2E)-hexenoyl-CoA + reduced [electron-transfer flavoprotein] [RHEA:43464]
  pentanoyl-CoA + oxidized [electron-transfer flavoprotein] + H(+) = (2E)-pentenoyl-CoA + reduced [electron-transfer flavoprotein] [RHEA:43456]
  butanoyl-CoA + oxidized [electron-transfer flavoprotein] + H(+) = (2E)-butenoyl-CoA + reduced [electron-transfer flavoprotein] [RHEA:24004]
Step 2 of 3: methylcrotonoyl-CoA carboxylase (EC 6.4.1.4). Genes: ENSCPGG00000011596.1 (A0A8C3K3L4), ENSCPGG00000014271.1 (A0A8C3K9P5)
  3-methylbut-2-enoyl-CoA + hydrogencarbonate + ATP = 3-methyl-(2E)-glutaconyl-CoA + ADP + phosphate + H(+) [RHEA:13589]
